# Bacterial chemotaxis - Myxococcus faecalis
KEGG pathway mfae02030
Organism: Myxococcus faecalis (Prokaryotes > Bacteria > Myxococcota > Myxococcus)
Genes are placed on KEGG's reference pathway by orthology. The organism may not use every step.
Only part of this genome's gene assignments is listed here.
Class: Cellular Processes > Cell motility

[Genes]
* VZP55_14160: response regulator [K03407; EC 2.7.13.3]
* VZP55_25865: chemotaxis protein CheA [K03407; EC 2.7.13.3]
* VZP55_34025: response regulator [K03407; EC 2.7.13.3]
